Spermidine biosynthesis in Mycobacterium heidelbergense

Class: Amine and polyamine biosynthesis. Proteins placed by automatic annotation (unreviewed entries).

Sub-pathway: spermidine from putrescine
Step 1 of 1: spermidine synthase (EC 2.5.1.16). Genes: speE (BST25_03750, A0A1X0DT43)
  S-adenosyl 3-(methylsulfanyl)propylamine + putrescine = S-methyl-5'-thioadenosine + spermidine + H(+) [RHEA:12721]
